Pathway: Pathways of neurodegeneration - multiple diseases - Meriones unguiculatus (Mongolian gerbil) (part 1 of 2)
KEGG pathway mun05022
Organism: Meriones unguiculatus (Mongolian gerbil) (Eukaryotes > Animals > Mammals > Rodents)
Derived from the reference map by orthology, which does not show that the pathway is active here.
Class: Human Diseases > Neurodegenerative disease

Neurodegeneration is generally defined as progressive, irreversible loss of neurons, which may affect either the peripheral or central nervous system (CNS). Neurodegenerative diseases (NDs) include highly debilitating illnesses, such as Alzheimer (AD), Parkinson disease (PD), amyotrophic lateral sclerosis, Huntington disease, spinocerebellar ataxias, and prion diseases (PrD). The hallmark event, which is thought to be at the root of these diseases, is the progressive accumulation of misfolded protein aggregates. Major basic processes include abnormal protein dynamics due to deficiency of the ubiquitin-proteosome-autophagy system, oxidative stress and free radical formation, endoplasmic reticulum stress, mitochondrial dysfunction and (secondary) disruptions of axonal transport.

## Interactions and regulation (reference wiring, genes placed by orthology)
Protein binds Uba52 group (Uba52, Rps27a, Ubb, Ubc, 110543957 [RP-L40e], 110548403 [RP-L40e], 110540431 [RP-S27Ae], 110541492 [RP-S27Ae], 110548502 [RP-S27Ae], 110556561 [RP-S27Ae], 110558357 [RP-S27Ae], 110561701 [RP-S27Ae], 132649061 [RP-S27Ae]).
Prnp inhibits the complex of Psma6 group (Psma6, Psma2, Psma4, Psma8, Psma7, Psma5, Psma1, Psma3, Psmb6, Psmb7, Psmb3, Psmb2, Psmb5, Psmb1, Psmb4, 110564795 [PSMA2], 110550164 [PSMB3]) + Psmc2 group (Psmc2, Psmc1, Psmc4, Psmc6, Psmc3, Psmc5, Psmd2, Psmd1, Psmd3, Psmd9, Psmd12, Psmd11, Psmd6, Psmd7, Psmd13, Psmd4, Psmd14, Psmd8, Adrm1, Sem1).
Sod1/110540936 [SOD1]/110546715 [SOD1] inhibits the complex of Psma6 group + Psmc2 group.
Snca inhibits the complex of Psma6 group + Psmc2 group.
Amyloid beta protein 40/Amyloid beta protein 42 inhibits the complex of Psma6 group + Psmc2 group.
Htt inhibits the complex of Psma6 group + Psmc2 group.
Tardbp/110543581 [TARDBP] indirectly activates Psma6 group.
Amyloid beta protein 40/Amyloid beta protein 42 activates Chrm1/Chrm3/Chrm5 and Grin1 group (Grin1, Grin2a, Grin2c, Grin2d).
Amyloid beta protein 40/Amyloid beta protein 42 indirectly activates Grm5.
Chrm1/Chrm3/Chrm5 activates Gnaq.
Gnaq activates Plcb2 group (Plcb2, Plcb3, Plcb1, Plcg1, 110563159 [PLCB]).
Plcb2 group activates Diacylglycerol and D-myo-Inositol 1,4,5-trisphosphate.
Diacylglycerol activates Prkca/Prkcb/Prkcg.
Prkca/Prkcb/Prkcg inhibits Trpc3.
D-myo-Inositol 1,4,5-trisphosphate activates Itpr1/Itpr2/Itpr3.
Grm5 activates Gnaq.
Acetylcholine activates Chrm1/Chrm3/Chrm5.
Sptbn2 inhibits Grm1 by phosphorylation.
Grm1 activates Gnaq.
Ube2l3 group (Ube2l3, Ube2l6, 110559915 [UBE2L3], 132657109 [UBE2L3]) binds Uba52 group.
Prnp indirectly activates Grin1 group.
Psen1/Psen2 activates Itpr1/Itpr2/Itpr3 and Ryr1/Ryr2/Ryr3.
Vapb inhibits Atf6.
Atf6 induces expression of Ddit3, Hspa5 and Xbp1.
Uba1 group (Uba1, Uba7, 110540421 [UBE1], 132651891 [UBE1], 132651912 [UBE1], 132651914 [UBE1], 132651915 [UBE1], 132651916 [UBE1], 132651917 [UBE1]) binds Uba52 group.
L-Glutamate activates Grm5, Grin1 group and Gria1 group (Gria1, Gria2, Gria3, Gria4).
Pdyn activates Grin1 group.
Htt has lost its interaction with Dlg4.
Dlg4 activates Grin1 group.
Prkn activates Plcb2 group.
Htt activates Itpr1/Itpr2/Itpr3.
Atxn2/Atxn2l/Atxn3 activates Itpr1/Itpr2/Itpr3.
Calcium cation activates Calml4 group (Calml4, Calm3, Calml3, Calm1, Calm2, 110560702 [CALM]).
Calml4 group activates Ppp3cc group (Ppp3cc, Ppp3cb, Ppp3ca, Ppp3r1, Ppp3r2).
Ppp3cc group activates Bad by dephosphorylation.
Bad indirectly activates 110545164 [CYC] group (110545164 [CYC], 110549868 [CYC], 110552819 [CYC], 110555979 [CYC], 110559601 [CYC], 110563439 [CYC]).
110545164 [CYC] group activates Casp9.
Casp9 activates Casp3.
Sod1/110540936 [SOD1]/110546715 [SOD1] inhibits Hspa5.
Hspa5 inhibits Atf6, Ern1 and Eif2ak3.
Ern1 activates Xbp1 and Traf2.
Traf2 activates Map3k5 and 110552937 [CASP12].
Map3k5 activates Map2k7.
Map2k7 activates Mapk8/Mapk9/Mapk10 by phosphorylation.
Xbp1 induces expression of Ddit3.
Eif2ak3 activates Eif2s1.
Eif2s1 activates Atf4.
Atf4 induces expression of Ddit3.
Snca inhibits Hspa5.
Amyloid beta protein 40/Amyloid beta protein 42 activates Cacna1b group (Cacna1b, Cacna1c, Cacna1d, Cacna1f, Cacna1s), 110561495 [CHRNA7] and Fas.
Fas activates Fadd.
Fadd activates Casp8.
Casp8 activates Bid.
Bid activates Bax and Bak1.
Prnp inhibits Cacna1b group.
Htt inhibits Stx1a.
Stx1a inhibits Cacna1b group.
Prnp inhibits Hspa5.
Htt activates Map3k10.
Map3k10 activates Map2k7 by phosphorylation.
Rotenone inhibits ND1 group (ND1, ND2, ND3, ND4, ND4L, ND5, ND6, Ndufv1, Ndufv2, Ndufv3, Ndufa1, Ndufa2, Ndufa3, Coxfa4l2, Coxfa4, Ndufa5, Ndufa6, Ndufa7, Ndufa8, Ndufa9, Ndufa10, Ndufab1, Ndufa11, Ndufa12, Ndufa13, Ndufb1, Ndufb2, Ndufb3, Ndufb4, Ndufb5, Ndufb6, Ndufb7, Ndufb8, Ndufb9, Ndufb10, Ndufb11, Ndufs1, Ndufs2, Ndufs3, Ndufs4, Ndufs5, Ndufs6, Ndufs7, Ndufs8, Ndufc1, Ndufc2, 110554348 [NDUFV3], 110548267 [NDUFA1], 110560771 [NDUFA1], 110566751 [NDUFA3], 132649951 [NDUFA3], 110542118 [NDUFA5], 110554838 [NDUFAB1], 132646281 [NDUFB1], 132646755 [NDUFB1], 132652734 [NDUFB1], 110559628 [NDUFS6]).
Faslg activates Fas.
1-Methyl-4-phenylpyridinium inhibits ND1 group.
Pink1 inhibits ND1 group.
Snca inhibits ND1 group.
Tardbp/110543581 [TARDBP] inhibits ND1 group.
Lrrk2 indirectly activates 110545164 [CYC] group.
Htt has lost its interaction with the complex of Hip1 + Ift57 + Casp8.
The complex of Hip1 + Ift57 + Casp8 activates Casp3.
110552937 [CASP12] activates Casp3.
Maneb inhibits CYTB group (CYTB, 110558163 [UQCRFS1], 110562123 [CYC1], 110565565 [QCR1], 110547840 [QCR2], 110563073 [QCR6], 110541587 [QCR7], 110566245 [QCR7], 110548775 [QCR8], 110561759 [QCR8], 110546118 [QCR9], 110551313 [QCR10], 132652984 [QCR10]).
Sod1/110540936 [SOD1]/110546715 [SOD1] inhibits Vdac1 and Tomm40/Tomm40l.
Sod1/110540936 [SOD1]/110546715 [SOD1] indirectly activates Superoxide/Hydrogen peroxide.
Amyloid beta protein 40/Amyloid beta protein 42 inhibits COX3 group (COX3, COX1, COX2, Cox7a2l, 110550097 [COX4], 110551144 [COX4], 110558544 [COX5A], 110544616 [COX5B], 110545438 [COX5B], 110553739 [COX6A], 110551006 [COX6B], 110561068 [COX6B], 110549789 [COX6C], 110563852 [COX6C], 110551767 [COX7A], 110562708 [COX7A], 110541746 [COX7B], 110541909 [COX7B], 110543482 [COX7B], 110565114 [COX7B], 132647959 [COX7B], 110540133 [COX7C], 110546301 [COX8], 110551609 [COX8], 110553885 [COX8], 110562020 [COX8]).
Htt inhibits Sdha group (Sdha, Sdhb, Sdhc, Sdhd, 110565511 [SDHB]) and CYTB group.
Bcl2 inhibits Vdac1.
Htra2 inhibits 110545164 [CYC] group.
Trap1 inhibits 110545164 [CYC] group.
Apaf1 activates Casp9.
Pink1 has lost its interaction with Prkn.
Prkn has lost its interaction with Mfn1/Mfn2.
Amyloid beta protein 40/Amyloid beta protein 42 activates Ppid.
Amyloid beta protein 40/Amyloid beta protein 42 inhibits Hsd17b10.
Hsd17b10 activates Vdac1 group (Vdac1, Slc25a4, Slc25a5, Slc25a31, Ppif, Vdac2, Vdac3).
Vdac1 group indirectly activates 110545164 [CYC] group.
Ppid activates Vdac1 group.
Park7 has lost its interaction with Bcl2l1.
Bcl2l1 has lost its interaction with Bax.
Bax indirectly activates 110545164 [CYC] group.
Prkn has lost its interaction with Bax.
Tnf activates Tnfrsf1a/Tnfrsf1b.
Tnfrsf1a/Tnfrsf1b activates Daxx.
Daxx activates Map3k5.
Map3k5 activates Map2k3 and Map2k6 by phosphorylation.
Map2k3 activates Mapk14 group (Mapk14, Mapk13, Mapk12, Mapk11) by phosphorylation.
Map2k6 activates Mapk14 group by phosphorylation.
Optn has lost its interaction with Map1lc3b/Map1lc3a.
Nefl inhibits Kif5b group (Kif5b, Kif5c, Kif5a, Klc4, Klc3, Klc2, Klc1).
The complex of Tbk1 + Tank activates Smcr8 by phosphorylation.
The complex of Tbk1 + Tank has lost its interaction with Sqstm1.
Sqstm1 has lost its interaction with Map1lc3b/Map1lc3a.
Rab1a has lost its interaction with C9orf72.
C9orf72 has lost its interaction with the complex of Ulk1/Ulk2 + Atg13 + Atg101.
The complex of Ulk1/Ulk2 + Atg13 + Atg101 activates the complex of Becn1/Becn2 + Pik3r4 by phosphorylation.
Ambra1 activates Becn1/Becn2 by phosphorylation.
Htt inhibits Becn1/Becn2.
Atxn3 has lost its interaction with Becn1/Becn2.
Als2 has lost its interaction with Rab5a.
Als2 binds Rac1.
Psen1 activates Gsk3b.
Gsk3b inhibits Kif5b group by phosphorylation.
Nefm inhibits Kif5b group.
Nefh inhibits Kif5b group.
Mtor inhibits Ulk1/Ulk2.
Atg101 activates Rb1cc1 by phosphorylation.
The complex of Becn1/Becn2 + Pik3r4 + Nrbf2 + Pik3c3 + Atg14 activates 1-Phosphatidyl-1D-myo-inositol 3-phosphate.
1-Phosphatidyl-1D-myo-inositol 3-phosphate activates Wipi2/Wipi1 and Zfyve1.
Atg2a/Atg2b binds Wipi2/Wipi1.
Calcium cation activates Ppp3cc group and Capn1/Capn2.
Capn1/Capn2 activates Cdk5r1.
Ppp3cc group activates Gsk3b.
Gsk3b activates Mapt by phosphorylation.
Mapt inhibits Tuba8 group (Tuba8, Tubal3, 110547396 [TUBA], 110547423 [TUBA], 110548597 [TUBA], 110566956 [TUBA], 132654295 [TUBA], 132655748 [TUBA]) and Tubb6 group (Tubb6, Tubb2a, Tubb3, Tubb4a, Tubb1, Tubb4b, Tubb, 110540284 [TUBB]).
Calml4 group activates Camk2b group (Camk2b, Camk2a, Camk2g, Camk2d).
Camk2b group activates Mapt by phosphorylation.
Cdk5r1 activates Mapt by phosphorylation.
Prnp activates Gsk3b and Csnk2a2/Csnk2a1/Csnk2b.
Csnk2a2/Csnk2a1/Csnk2b inhibits Kif5b group by phosphorylation.
Htt activates Mapk8/Mapk9/Mapk10.
Mapk8/Mapk9/Mapk10 inhibits Kif5b group by phosphorylation.
Fzd1 group (Fzd1, Fzd7, Fzd2, Fzd3, Fzd4, Fzd8, Fzd5, Fzd6, Fzd10, Fzd9) activates Dvl3/Dvl2/Dvl1.
Dvl3/Dvl2/Dvl1 inhibits Gsk3b.
Gsk3b inhibits Ctnnb1 by phosphorylation.
Cdk5 activates Mapt by phosphorylation.
Sod1/110540936 [SOD1]/110546715 [SOD1] inhibits Dnah1 group (Dnah1, Dnah3, Dnah5, Dnah11, Dnah9, Dnah10, Dnah2, Dnah8, Dnah6, Dnah7, Dnah12, Dnali1, Dnai1, Dnai2, Dnal1, Dnal4, 110549932 [DNAH]).
Amyloid beta protein 40/Amyloid beta protein 42 activates Ager.
Amyloid beta protein 40/Amyloid beta protein 42 indirectly activates Dkk4/Dkk2/Dkk1.
Dkk4/Dkk2/Dkk1 inhibits Wnt1 group (Wnt1, Wnt2b, Wnt2, Wnt3, Wnt3a, Wnt4, Wnt5a, Wnt5b, Wnt6, Wnt7b, Wnt7a, Wnt8a, Wnt8b, Wnt9b, Wnt9a, Wnt10b, Wnt10a, Wnt11, Wnt16).
Wnt1 group activates the complex of Lrp5/Lrp6 + Fzd1 group.
Ager activates Hras group (Hras, Kras, Nras, 110544642 [NRAS]) and Nox1/Cybb/Nox4.
Nox1/Cybb/Nox4 activates Superoxide.
Superoxide activates Rela/Nfkb1.
Rela/Nfkb1 induces expression of Nos2, Ptgs2, Tnf, Il6, Il1a/Il1b and Csf1.
Hras group activates Araf/Braf/Raf1.
Araf/Braf/Raf1 activates Map2k1/Map2k2 by phosphorylation.
Map2k1/Map2k2 activates Mapk3/Mapk1 by phosphorylation.
[Protein]-N(epsilon)-(carboxymethyl)lysine/[Protein]-N(epsilon)-(carboxyethyl)lysine/[Protein]-pyrraline activates Ager.

## Genes
Wnt2b (110546992): protein Wnt-2b [K00182]
Wnt2 (110548404): protein Wnt-2 isoform X1 [K00182]
Sdha (110545371): succinate dehydrogenase [ubiquinone] flavoprotein subunit, mitochondrial [K00234; EC 1.3.5.1]
Sdhb (110542105): succinate dehydrogenase [ubiquinone] iron-sulfur subunit, mitochondrial [K00235; EC 1.3.5.1]
110565511: succinate dehydrogenase [ubiquinone] iron-sulfur subunit, mitochondrial [K00235; EC 1.3.5.1]
Sdhc (110554447): succinate dehydrogenase cytochrome b560 subunit, mitochondrial [K00236]
Sdhd (110562010): succinate dehydrogenase [ubiquinone] cytochrome b small subunit, mitochondrial [K00237]
Wnt3 (110545664): proto-oncogene Wnt-3 [K00312]
Wnt3a (110552179): protein Wnt-3a [K00312]
Wnt4 (110545007): protein Wnt-4 [K00408]
110558163: cytochrome b-c1 complex subunit Rieske, mitochondrial [K00411; EC 7.1.1.8]
CYTB (18129816): cytochrome b [K00412]
110562123: ubiquinol-cytochrome c reductase cytochrome c1 subunit [K00413]
110565565: cytochrome b-c1 complex subunit 1, mitochondrial [K00414]
110547840: cytochrome b-c1 complex subunit 2, mitochondrial [K00415]
110563073: ubiquinol-cytochrome c reductase subunit 6 [K00416]
110541587: ubiquinol-cytochrome c reductase subunit 7 [K00417]
110566245: ubiquinol-cytochrome c reductase subunit 7 [K00417]
110548775: ubiquinol-cytochrome c reductase subunit 8 [K00418]
110561759: ubiquinol-cytochrome c reductase subunit 8 [K00418]
110546118: ubiquinol-cytochrome c reductase subunit 9 [K00419]
110551313: ubiquinol-cytochrome c reductase subunit 10 [K00420]
132652984: ubiquinol-cytochrome c reductase subunit 10 [K00420]
Gpx3 (110547219): glutathione peroxidase 3 [K00432; EC 1.11.1.9]
Gpx2 (110547759): glutathione peroxidase 2 [K00432; EC 1.11.1.9]
Gpx8 (110549651): probable glutathione peroxidase 8 isoform X1 [K00432; EC 1.11.1.9]
Gpx5 (110556167): epididymal secretory glutathione peroxidase isoform X1 [K00432; EC 1.11.1.9]
Gpx6 (110556168): glutathione peroxidase 6 [K00432; EC 1.11.1.9]
Gpx7 (110563546): glutathione peroxidase 7 [K00432; EC 1.11.1.9]
Gpx1 (110564464): glutathione peroxidase 1 [K00432; EC 1.11.1.9]
Wnt5a (110560692): protein Wnt-5a isoform X1 [K00444]
Wnt5b (110562132): protein Wnt-5b [K00444]
Wnt6 (110566399): protein Wnt-6 [K00445]
Wnt7b (110545047): protein Wnt-7b isoform X2 [K00572]
Wnt7a (110549843): protein Wnt-7a [K00572]
Wnt8a (110551101): protein Wnt-8a isoform X1 [K00714]
Wnt8b (110556815): protein Wnt-8b [K00714]
Pik3c3 (110546919): phosphatidylinositol 3-kinase catalytic subunit type 3 [K00914; EC 2.7.1.137]
Wnt9b (110545623): protein Wnt-9b [K01064]
Wnt9a (110566850): protein Wnt-9a [K01064]
Plcg1 (110552794): 1-phosphatidylinositol 4,5-bisphosphate phosphodiesterase gamma-1 isoform X1 [K01116; EC 3.1.4.11]
Wnt10b (110547434): protein Wnt-10b [K01357]
Wnt10a (110566381): protein Wnt-10a [K01357]
Capn1 (110549350): calpain-1 catalytic subunit [K01367; EC 3.4.22.52]
Wnt11 (110562445): protein Wnt-11 isoform X1 [K01384]
Wnt16 (110559723): protein Wnt-16 [K01558]
Apaf1 (110541243): apoptotic protease-activating factor 1 isoform X1 [K02084]
Apc (110551111): adenomatous polyposis coli protein isoform X1 [K02085]
Apc2 (110551354): adenomatous polyposis coli protein 2 isoform X2 [K02085]
Cdk5 (110562558): cyclin-dependent kinase 5 [K02090; EC 2.7.11.22]
Ctnnb1 (110561755): catenin beta-1 [K02105]
ATP8 (18129808): ATP synthase F0 subunit 8 [K02125]
ATP6 (18129809): ATP synthase F0 subunit 6 [K02126]
Atp5pb (110562102): ATP synthase F(0) complex subunit B1, mitochondrial [K02127]
110539874: F-type H+-transporting ATPase subunit c [K02128]
Atp5mc2 (110552332): ATP synthase F(0) complex subunit C2, mitochondrial [K02128]
Atp5mc1 (110553412): ATP synthase F(0) complex subunit C1, mitochondrial [K02128]
Atp5mc3 (110556580): ATP synthase F(0) complex subunit C3, mitochondrial [K02128]
110559331: F-type H+-transporting ATPase subunit c [K02128]
Atp5pf (110565199): ATP synthase-coupling factor 6, mitochondrial [K02131]
Atp5f1a (110553531): ATP synthase subunit alpha, mitochondrial [K02132]
Atp5f1b (110548986): ATP synthase subunit beta, mitochondrial [K02133; EC 7.1.2.2]
Atp5f1d (110551379): ATP synthase subunit delta, mitochondrial [K02134]
Atp5f1e (110556817): ATP synthase subunit epsilon, mitochondrial [K02135]
Atp5f1c (110545613): ATP synthase subunit gamma, mitochondrial isoform X1 [K02136]
Atp5po (110542169): ATP synthase subunit O, mitochondrial [K02137]
Atp5pd (110547691): ATP synthase subunit d, mitochondrial [K02138]
Axin1 (110548696): axin-1 isoform X1 [K02157]
Bad (110551603): bcl2-associated agonist of cell death isoform X1 [K02158]
Bax (110560658): apoptosis regulator BAX isoform X1 [K02159]
Bcl2 (110557800): apoptosis regulator Bcl-2 [K02161]
Dkk4 (110556610): dickkopf-related protein 4 [K02165]
Dkk2 (110558936): dickkopf-related protein 2 [K02165]
Dkk1 (110564557): dickkopf-related protein 1 [K02165]
Calml4 (110550527): calmodulin-like protein 4 isoform X1 [K02183]
Calm3 (110552646): calmodulin-3 [K02183]
Calml3 (110560701): calmodulin-like protein 3 [K02183]
110560702: calmodulin-4-like [K02183]
Calm1 (110561484): calmodulin-1 [K02183]
Calm2 (110562918): calmodulin-2 [K02183]
Casp3 (132653623): caspase-3 isoform X1 [K02187; EC 3.4.22.56]
Fzd2 (110551883): frizzled-2 [K02235]
COX1 (18129805): cytochrome c oxidase subunit I [K02256; EC 7.1.1.9]
COX2 (18129807): cytochrome c oxidase subunit II [K02261]
COX3 (18129810): cytochrome c oxidase subunit III [K02262]
110550097: cytochrome c oxidase subunit 4 [K02263]
110551144: cytochrome c oxidase subunit 4 [K02263]
110558544: cytochrome c oxidase subunit 5a [K02264]
110544616: cytochrome c oxidase subunit 5b [K02265]
110545438: cytochrome c oxidase subunit 5b [K02265]
110553739: cytochrome c oxidase subunit 6a [K02266]
110551006: cytochrome c oxidase subunit 6b [K02267]
110561068: cytochrome c oxidase subunit 6b [K02267]
110549789: cytochrome c oxidase subunit 6c [K02268]
110563852: cytochrome c oxidase subunit 6c [K02268]
110551767: cytochrome c oxidase subunit 7a [K02270]
Cox7a2l (110555467): cytochrome c oxidase subunit 7a [K02270]
110562708: cytochrome c oxidase subunit 7a [K02270]
110541746: cytochrome c oxidase subunit 7b [K02271]
110541909: cytochrome c oxidase subunit 7b [K02271]
110543482: cytochrome c oxidase subunit 7b [K02271]
110565114: cytochrome c oxidase subunit 7b [K02271]
132647959: cytochrome c oxidase subunit 7b [K02271]
110540133: cytochrome c oxidase subunit 7c [K02272]
110546301: cytochrome c oxidase subunit 8 [K02273]
110551609: cytochrome c oxidase subunit 8 [K02273]
110553885: cytochrome c oxidase subunit 8 [K02273]
110562020: cytochrome c oxidase subunit 8 [K02273]
Daxx (110544110): death domain-associated protein 6 isoform X2 [K02308]
Fzd3 (110559143): frizzled-3 isoform X1 [K02329]
Dvl3 (110549383): segment polarity protein dishevelled homolog DVL-3 [K02353]
Dvl2 (110555096): segment polarity protein dishevelled homolog DVL-2 isoform X1 [K02353]
Dvl1 (110560090): segment polarity protein dishevelled homolog DVL-1 isoform X1 [K02353]
Fzd4 (110546346): frizzled-4 [K02354]
Fadd (110546885): FAS-associated death domain protein [K02373]
Fzd8 (110549754): frizzled-8 [K02375]
Fzd5 (110551440): frizzled-5 [K02375]
Fzd6 (110562212): frizzled-6 [K02376]
Fzd1 (110557235): frizzled-1 [K02432]
Fzd7 (110559106): frizzled-7 [K02432]
Nfkb1 (110558602): nuclear factor NF-kappa-B p105 subunit isoform X2 [K02580]
Prkca (110555335): protein kinase C alpha type [K02677; EC 2.7.11.13]
Psma1 (110556049): proteasome subunit alpha type-1 [K02725; EC 3.4.25.1]
Psma2 (110559462): proteasome subunit alpha type-2 [K02726; EC 3.4.25.1]
110564795: proteasome subunit alpha type-2-like [K02726; EC 3.4.25.1]
Psma3 (110551820): proteasome subunit alpha type-3 isoform X1 [K02727; EC 3.4.25.1]
Psma4 (110552005): proteasome subunit alpha type-4 [K02728; EC 3.4.25.1]
Psma5 (110545536): proteasome subunit alpha type-5 [K02729; EC 3.4.25.1]
Psma6 (110562402): proteasome subunit alpha type-6 [K02730; EC 3.4.25.1]
Psma8 (110550211): proteasome subunit alpha-type 8 [K02731; EC 3.4.25.1]
Psma7 (110554020): proteasome subunit alpha type-7 [K02731; EC 3.4.25.1]
Psmb1 (110561128): proteasome subunit beta type-1 [K02732; EC 3.4.25.1]
Psmb2 (110557901): proteasome subunit beta type-2 [K02734; EC 3.4.25.1]
110550164: proteasome subunit beta type-3-like [K02735; EC 3.4.25.1]
Psmb3 (110554283): proteasome subunit beta type-3 [K02735; EC 3.4.25.1]
Psmb4 (110555082): proteasome subunit beta type-4 [K02736; EC 3.4.25.1]
Psmb5 (110550054): proteasome subunit beta type-5 [K02737; EC 3.4.25.1]
Psmb6 (110557331): proteasome subunit beta type-6 [K02738; EC 3.4.25.1]
Psmb7 (110546498): proteasome subunit beta type-7 [K02739; EC 3.4.25.1]
Hras (110553931): GTPase HRas isoform X1 [K02833]
Fzd10 (110550159): frizzled-10 [K02842]
Fzd9 (110564350): frizzled-9 [K02842]
110543957: LOW QUALITY PROTEIN: ubiquitin-like [K02927]
110548403: ubiquitin-ribosomal protein eL40 fusion protein-like isoform X1 [K02927]
Uba52 (110549162): ubiquitin-ribosomal protein eL40 fusion protein [K02927]
110540431: ubiquitin-ribosomal protein eS31 fusion protein-like [K02977]
110541492: ubiquitin-ribosomal protein eS31 fusion protein-like [K02977]
110548502: ubiquitin-ribosomal protein eS31 fusion protein-like [K02977]
110556561: ubiquitin-ribosomal protein eS31 fusion protein-like [K02977]
Rps27a (110557352): ubiquitin-ribosomal protein eS31 fusion protein [K02977]
110558357: ubiquitin-ribosomal protein eS31 fusion protein-like [K02977]
110561701: ubiquitin-ribosomal protein eS31 fusion protein-like [K02977]
132649061: ubiquitin-ribosomal protein eS31 fusion protein [K02977]
Psmd2 (110549381): 26S proteasome non-ATPase regulatory subunit 2 [K03028]
Psmd4 (110555092): 26S proteasome non-ATPase regulatory subunit 4 isoform X1 [K03029]
Psmd14 (110539381): 26S proteasome non-ATPase regulatory subunit 14 isoform X1 [K03030]
Psmd8 (110552552): 26S proteasome non-ATPase regulatory subunit 8 [K03031]
Psmd1 (110556119): 26S proteasome non-ATPase regulatory subunit 1 [K03032]
Psmd3 (110558494): 26S proteasome non-ATPase regulatory subunit 3 [K03033]
Psmd12 (110550666): 26S proteasome non-ATPase regulatory subunit 12 [K03035]
Psmd11 (110545092): 26S proteasome non-ATPase regulatory subunit 11 [K03036]
Psmd6 (110557703): 26S proteasome non-ATPase regulatory subunit 6 [K03037]
Psmd7 (110546186): 26S proteasome non-ATPase regulatory subunit 7 [K03038]
Psmd13 (110553898): 26S proteasome non-ATPase regulatory subunit 13 [K03039]
Psmc2 (110554806): 26S proteasome regulatory subunit 7 [K03061]
Psmc1 (110560664): 26S proteasome regulatory subunit 4 [K03062]
Psmc4 (110563272): 26S proteasome regulatory subunit 6B [K03063]
Psmc6 (110552217): 26S proteasome regulatory subunit 10B [K03064]
Psmc3 (110550750): 26S proteasome regulatory subunit 6A isoform X1 [K03065]
Psmc5 (110547029): 26S proteasome regulatory subunit 8 isoform X1 [K03066]
Lrp5 (110547061): low-density lipoprotein receptor-related protein 5 isoform X1 [K03068]
Lrp6 (110551009): low-density lipoprotein receptor-related protein 6 isoform X1 [K03068]
110556643: proto-oncogene FRAT1 [K03069]
Gsk3b (110555390): glycogen synthase kinase-3 beta isoform X4 [K03083; EC 2.7.11.26]
Csnk2a2 (110551175): casein kinase II subunit alpha' isoform X1 [K03097; EC 2.7.11.1]
Csnk2a1 (110555818): LOW QUALITY PROTEIN: casein kinase II subunit alpha [K03097; EC 2.7.11.1]
Csnk2b (110560132): casein kinase II subunit beta [K03115]
Tnf (110560136): LOW QUALITY PROTEIN: tumor necrosis factor [K03156]
Tnfrsf1a (110548604): tumor necrosis factor receptor superfamily member 1A [K03158]
Traf2 (110557003): TNF receptor-associated factor 2 isoform X1 [K03173; EC 2.3.2.27]
Uba1 (110539393): ubiquitin-like modifier-activating enzyme 1 [K03178; EC 6.2.1.45]
110540421: ubiquitin-like modifier-activating enzyme 1 Y [K03178; EC 6.2.1.45]
132651891: ubiquitin-like modifier-activating enzyme 1 Y [K03178; EC 6.2.1.45]
132651912: ubiquitin-like modifier-activating enzyme 1 Y [K03178; EC 6.2.1.45]
132651914: ubiquitin-like modifier-activating enzyme 1 Y [K03178; EC 6.2.1.45]
132651915: ubiquitin-like modifier-activating enzyme 1 Y [K03178; EC 6.2.1.45]
132651916: ubiquitin-like modifier-activating enzyme 1 Y [K03178; EC 6.2.1.45]
132651917: ubiquitin-like modifier-activating enzyme 1 Y [K03178; EC 6.2.1.45]
Wnt1 (110547435): LOW QUALITY PROTEIN: proto-oncogene Wnt-1 [K03209]
Eif2s1 (110557056): eukaryotic translation initiation factor 2 subunit 1 [K03237]
Cat (110562094): catalase [K03781; EC 1.11.1.6]
Capn2 (110546658): calpain-2 catalytic subunit [K03853; EC 3.4.22.53]
ND1 (18129817): NADH dehydrogenase subunit 1 [K03878; EC 7.1.1.2]
ND2 (18129806): NADH dehydrogenase subunit 2 [K03879; EC 7.1.1.2]
ND3 (18129811): NADH dehydrogenase subunit 3 [K03880; EC 7.1.1.2]
ND4 (18129813): NADH dehydrogenase subunit 4 [K03881; EC 7.1.1.2]
ND4L (18129812): NADH dehydrogenase subunit 4L [K03882; EC 7.1.1.2]
ND5 (18129814): NADH dehydrogenase subunit 5 [K03883; EC 7.1.1.2]
ND6 (18129815): NADH dehydrogenase subunit 6 [K03884; EC 7.1.1.2]
Ndufs1 (110555344): NADH-ubiquinone oxidoreductase 75 kDa subunit, mitochondrial [K03934; EC 7.1.1.2]
Ndufs2 (110554424): NADH dehydrogenase [ubiquinone] iron-sulfur protein 2, mitochondrial isoform X2 [K03935; EC 7.1.1.2]
Ndufs3 (110550736): NADH dehydrogenase [ubiquinone] iron-sulfur protein 3, mitochondrial [K03936; EC 7.1.1.2]
Ndufs4 (110565491): NADH dehydrogenase [ubiquinone] iron-sulfur protein 4, mitochondrial [K03937]
Ndufs5 (110563867): NADH dehydrogenase [ubiquinone] iron-sulfur protein 5 [K03938]
Ndufs6 (110545374): NADH dehydrogenase [ubiquinone] iron-sulfur protein 6, mitochondrial isoform X1 [K03939]
